Pathway: Other types of O-glycan biosynthesis - Egretta garzetta (little egret)
KEGG pathway egz00514
Organism: Egretta garzetta (little egret) (Eukaryotes > Animals > Birds > other Neoaves)
Derived from the reference map by orthology, which does not show that the pathway is active here.
Only part of this genome's gene assignments is listed here.
Class: Metabolism > Glycan biosynthesis and metabolism

O-linked glycosylation is the attachment of monosaccharides to the hydroxyl groups of amino acids, mostly serine and threonine, and is found in eukaryotes, archaea and bacteria. O-glycans exhibit diverse types of modifications where the innermost monosaccharide is N-acetylgalactosamine (map00512), mannose in mammals (map00515), and others (this map) including N-acetylglucosamine, fucose, glucose, galactose, mannose in yeast and arabinose in plants.

Reactions
- UDP-alpha-D-galactose + Procollagen 5-hydroxy-L-lysine <=> UDP + 5-(D-Galactosyloxy)-L-lysine-procollagen (R03380, EC 2.4.1.50). Catalysed by collagen beta-1,O-galactosyltransferase: COLGALT2 (104124555).
- UDP-N-acetyl-D-galactosamine + [Protein]-L-serine <=> UDP + Tn antigen (R05907, EC 2.4.1.41). Catalysed by polypeptide N-acetylgalactosaminyltransferase: GALNT16 (104122072), GALNT10 (104122565), GALNT18 (104123403), GALNT8 (104124184), GALNT15 (104126128), GALNT5 (104126449), GALNT9 (104127192), GALNT1 (104127284), GALNT3 (104128032), GALNT12 (104130469), GALNT11 (104130972), GALNT2 (104131030), GALNTL6 (104131077), GALNT7 (104131078), GALNT17 (104131885), GALNT4 (104134509), GALNT14 (104134593), GALNT6 (104134655), GALNT13 (104135266).
- UDP-D-galactose + Tn antigen <=> UDP + Thomsen-Friedenreich antigen (R05908, EC 2.4.1.122). Catalysed by glycoprotein-N-acetylgalactosamine 3-beta-galactosyltransferase: C1GALT1 (104129130); C1GALT1-specific chaperone 1: C1GALT1C1 (104124097).
- Dolichyl phosphate D-mannose + [Protein]-L-serine <=> Dolichyl phosphate + G13027 (R07620, EC 2.4.1.109). Catalysed by dolichyl-phosphate-mannose-protein mannosyltransferase: POMT1 (104129823), POMT2 (104133270).
- UDP-D-xylose + G13051 <=> UDP + G03532 (R09290, EC 2.4.2.42). Catalysed by UDP-D-xylose:beta-D-glucoside alpha-1,3-D-xylosyltransferase: GXYLT1 (104127589), GXYLT2 (104132654).
- GDP-L-fucose + [Protein]-L-serine <=> GDP + G13052 (R09295, EC 2.4.1.221). Catalysed by peptide-O-fucosyltransferase: POFUT2 (104125978), POFUT1 (104127624).
- UDP-N-acetyl-D-glucosamine + G13052 <=> UDP + G13053 (R09296, EC 2.4.1.222). Catalysed by fringe: RFNG (104131255), LFNG (104132617), MFNG (104134305).
- CMP-N-acetylneuraminate + G13054 <=> CMP + G05914 (R09297, EC 2.4.3.6). Catalysed by N-acetyllactosaminide alpha-2,3-sialyltransferase (sialyltransferase 6): ST3GAL3 (104125511).
- CMP-N-acetylneuraminate + G13054 <=> CMP + G10982 (R09298, EC 2.4.3.1). Catalysed by beta-galactoside alpha-2,6-sialyltransferase (sialyltransferase 1): ST6GAL1 (104135489); beta-galactoside alpha-2,6-sialyltransferase (sialyltransferase 2): ST6GAL2 (104126364).
- UDP-D-galactose + G13053 <=> UDP + G13054 (R09299, EC 2.4.1.-). Catalysed by beta-1,4-galactosyltransferase 2: B4GALT2 (104125508); beta-1,4-galactosyltransferase 3: B4GALT3 (104126496).
- UDP-N-acetyl-D-glucosamine + [Protein]-L-serine <=> UDP + G12573 (R09304, EC 2.4.1.255). Catalysed by protein O-GlcNAc transferase: OGT (104124274); EGF domain-specific O-GlcNAc transferase: EOGT (104132663).
- UDP-D-glucose + [Protein]-L-serine <=> UDP + G13051 (R09315, EC 2.4.1.376). Catalysed by EGF-domain serine glucosyl/xylosyltransferase: POGLUT1 (104123016).
- UDP-D-glucose + G13052 <=> UDP + G10981 (R09316, EC 2.4.1.-). Catalysed by UDP-glucose:O-linked fucose beta-1,3-glucosyltransferase: B3GLCT (104131422).
- UDP-D-xylose + G03532 <=> UDP + G10913 (R12637, EC 2.4.2.62). Catalysed by xylosyl alpha-1,3-xylosyltransferase: XXYLT1 (104127086).

Other genes on the map
- POFUT3 (104126421): alpha-(1,3)-fucosyltransferase 10 [K09669; EC 2.4.1.221]
- POFUT4 (104129012): peptide-O-fucosyltransferase [K11257; EC 2.4.1.221]
